Glycosylphosphatidylinositol-anchor biosynthesis in Lutzomyia longipalpis

Class: Glycolipid biosynthesis. Proteins placed by automatic annotation (unreviewed entries).

Member. Genes: LLOJ002914 (A0A1B0CEZ4)
  [ribosomal protein uS12]-L-proline + 2-oxoglutarate + O2 = [ribosomal protein uS12]-(3S)-3-hydroxy-L-proline + succinate + CO2 [RHEA:54156]
Other members. Genes: LLOJ000080 (A0A1B0C867), LLOJ005406 (A0A1B0CLB9), LLOJ005514 (A0A1B0CLM7), LLOJ007044 (A0A1B0CQ95), LLOJ007121 (A0A1B0CQH2), LLOJ007333 (A0A1B0CR34), LLOJ007848 (A0A1B0CSJ9), LLOJ008871 (A0A1B0CV86), LLOJ009596 (A0A1B0CX60)
